D-alanine biosynthesis in Paramagnetospirillum magneticum AMB-1

Class: Amino-acid biosynthesis. Proteins placed by automatic annotation (unreviewed entries).

Sub-pathway: D-alanine from L-alanine
Step 1 of 1: alanine racemase (EC 5.1.1.1). Genes: amb2095 (Q2W5H6)
  L-alanine = D-alanine [RHEA:20249]
